One subsystem of EMBL GEMs Chamaesiphon minutus PCC 6605, a genome-scale metabolic model of Chamaesiphon minutus PCC 6605: 6 reactions and 9 genes.
The model file names no subsystems; reactions are grouped by the subsystem or pathway that their identifiers have in BiGG, VMH, KEGG or MetaCyc, so a group may be only a fragment of its pathway.

- L-Alanine <-> D-Alanine in the cytosol. Alanine racemase (EC 5.1.1.1), encoded by WP_015160734.1.
- 4-Phospho-L-aspartate + H+ + NADPH -> L-Aspartate 4-semialdehyde + NADP+ + Phosphate in the cytosol. Aspartate semialdehyde dehydrogenase  irreversible (EC 1.2.1.11), encoded by WP_041549785.1.
- L-Asparagine + H2O -> L-Aspartate + Ammonium in the cytosol. L-asparaginase (EC 3.5.1.38), encoded by WP_015161545.1.
- L-Aspartate + ATP + L-Glutamine + H2O -> AMP + L-Asparagine + L-Glutamate + H+ + Diphosphate in the cytosol. Asparagine synthase (glutamine-hydrolysing) (EC 6.3.5.4), encoded by WP_015160205.1 or WP_015162806.1.
- 2-Oxoglutarate + L-Aspartate <-> L-Glutamate + Oxaloacetate in the cytosol. Aspartate transaminase (EC 2.6.1.1), encoded by WP_015157627.1 or WP_015160358.1 or WP_015161216.1.
- L-Aspartate -> Fumarate + Ammonium in the cytosol. L-aspartase (EC 4.3.1.1), encoded by WP_015161218.1.

Subsystem: Alanine and Aspartate Metabolism